Organism: Chlamydomonas reinhardtii. Proteins placed by automatic annotation (unreviewed entries).

Member: UDP-glucose 4-epimerase (EC 5.1.3.2). Genes: CHLRE_04g214502v5 (A8J9S9)
  UDP-alpha-D-glucose = UDP-alpha-D-galactose [RHEA:22168]
Other members. Genes: CHLRE_09g401022v5 (A0A2K3DCT2)

Pathway: galactose metabolism (carbohydrate metabolism) in Chlamydomonas reinhardtii.
